L-valine biosynthesis in Ochrobactrum quorumnocens

Class: Amino-acid biosynthesis. Proteins placed by automatic annotation (unreviewed entries).

Sub-pathway: L-valine from pyruvate
Step 1 of 4: acetolactate synthase (EC 2.2.1.6). Genes: ilvN (F3W84_12735, A0A248UMD5), F3W84_12730 (A0A5N1K0B3)
  2 pyruvate + H(+) = (2S)-2-acetolactate + CO2 [RHEA:25249]
Step 2 of 4: ketol-acid reductoisomerase (NADP(+)) (EC 1.1.1.86); ketol-acid reductoisomerase [NAD(P)(+)] (EC 1.1.1.383). Genes: ilvC (F3W84_12785, A0A5N1JUU8)
  (2R)-2,3-dihydroxy-3-methylbutanoate + NADP(+) = (2S)-2-acetolactate + NADPH + H(+) [RHEA:22068]
  (2R,3R)-2,3-dihydroxy-3-methylpentanoate + NADP(+) = (S)-2-ethyl-2-hydroxy-3-oxobutanoate + NADPH + H(+) [RHEA:13493]
Step 3 of 4: dihydroxy-acid dehydratase (EC 4.2.1.9). Genes: ilvD (F3W84_21425, A0A5N1JNK3)
  (2R,3R)-2,3-dihydroxy-3-methylpentanoate = (S)-3-methyl-2-oxopentanoate + H2O [RHEA:27694]
  (2R)-2,3-dihydroxy-3-methylbutanoate = 3-methyl-2-oxobutanoate + H2O [RHEA:24809]
Step 4 of 4: branched-chain-amino-acid transaminase (EC 2.6.1.42). Genes: ilvE (F3W84_19570, A0A5N1JNM9)
  L-isoleucine + 2-oxoglutarate = (S)-3-methyl-2-oxopentanoate + L-glutamate [RHEA:24801]
  L-valine + 2-oxoglutarate = 3-methyl-2-oxobutanoate + L-glutamate [RHEA:24813]
  L-leucine + 2-oxoglutarate = 4-methyl-2-oxopentanoate + L-glutamate [RHEA:18321]
